Protein homeostasis > protein quality control > ER Quality Control (ERQC) machinery > BiP chaperone system > ERdj3B-BiP-SDF2 chaperone complex > chaperone component BiP
Musa acuminata, MapMan bin assignment (PLAZA 5.0)

Identifier: 19.1.1.2.1.1
Parent bin: Protein homeostasis > protein quality control > ER Quality Control (ERQC) machinery > BiP chaperone system > ERdj3B-BiP-SDF2 chaperone complex

Genes assigned to this bin (5):
Ma02_g03240, Ma02_g17600, Ma02_g21500, Ma05_g06000, Ma07_g09630
